Phenylalanine metabolism in Proteus vulgaris NCTC13145
Subsystem of AGORA2 Proteus vulgaris NCTC13145, a genome-scale metabolic model of Proteus vulgaris NCTC13145, version 2.01. It holds 10 reactions and 16 genes.
Reactions are grouped by the subsystem they have in other AGORA2 strains.

1. 3-deoxy-D-arabino-heptulosonate 7-phosphate synthetase (DDPA), EC 4.1.2.15
   D-Erythrose 4-phosphate + Water + Phosphoenolpyruvate → 2-Dehydro-3-deoxy-D-arabino-heptonate 7-phosphate + hydrogenphosphate  (cytoplasm)
   Genes: unknown genes and (Proteus_vulgaris_NCTC13145__.RAST.CDS.2892 or Proteus_vulgaris_NCTC13145__.RAST.CDS.482 or Proteus_vulgaris_NCTC13145__.RAST.CDS.4011 or Proteus_vulgaris_NCTC13145__.RAST.CDS.4012 or Proteus_vulgaris_NCTC13145__.RAST.CDS.481)
   MetaNetX MNXR1486

2. 3-dehydroquinate synthase (DHQS), EC 4.2.3.4
   2-Dehydro-3-deoxy-D-arabino-heptonate 7-phosphate → 3-Dehydroquinate + hydrogenphosphate  (cytoplasm)
   Genes: Proteus_vulgaris_NCTC13145__.RAST.CDS.1646
   MetaNetX MNXR1594

3. 3-dehydroquinate dehydratase, irreversible (DHQTi), EC 4.2.1.10
   3-Dehydroquinate → 3-Dehydroshikimate + Water  (cytoplasm)
   Genes: Proteus_vulgaris_NCTC13145__.RAST.CDS.2323
   MetaNetX MNXR55233

4. shikimate dehydrogenase (SHK3Dr), EC 1.1.1.25
   3-Dehydroshikimate + proton + Nicotinamide adenine dinucleotide phosphate - reduced ⇌ Nicotinamide adenine dinucleotide phosphate + Shikimate  (cytoplasm)
   Genes: Proteus_vulgaris_NCTC13145__.RAST.CDS.1923
   MetaNetX MNXR55917

5. shikimate kinase (SHKK), EC 2.7.1.71
   ATP + Shikimate → ADP + proton + Shikimate 5-phosphate  (cytoplasm)
   Genes: Proteus_vulgaris_NCTC13145__.RAST.CDS.2871 or Proteus_vulgaris_NCTC13145__.RAST.CDS.1645
   MetaNetX MNXR4842

6. 3-phosphoshikimate 1-carboxyvinyltransferase (PSCVT), EC 2.5.1.19
   Phosphoenolpyruvate + Shikimate 5-phosphate ⇌ 5-O-(1-Carboxyvinyl)-3-phosphoshikimate + hydrogenphosphate  (cytoplasm)
   Genes: Proteus_vulgaris_NCTC13145__.RAST.CDS.341
   MetaNetX MNXR4464

7. chorismate synthase (CHORS), EC 4.2.3.5
   5-O-(1-Carboxyvinyl)-3-phosphoshikimate → chorismate + hydrogenphosphate  (cytoplasm)
   Genes: Proteus_vulgaris_NCTC13145__.RAST.CDS.3047
   MetaNetX MNXR1160

8. L-arogenate:2-oxoglutarate aminotransferase (LARGNAT), EC 2.6.1.57
   L-Arogenate + Oxaloacetate ⇌ L-aspartate + Prephenate  (cytoplasm)
   Genes: Proteus_vulgaris_NCTC13145__.RAST.CDS.1342 or Proteus_vulgaris_NCTC13145__.RAST.CDS.3546
   MetaNetX MNXR8691

9. prephenate dehydratase (PPNDH), EC 4.2.1.51
   proton + Prephenate → Carbon dioxide + Water + keto-phenylpyruvate  (cytoplasm)
   Genes: Proteus_vulgaris_NCTC13145__.RAST.CDS.2898
   MetaNetX MNXR4404

10. Phenylalanine Transaminase (PHETA1), EC 2.6.1.1, 2.6.1.42, 2.6.1.5, 2.6.1.57, 2.6.1.58, 2.6.1.9
   2-Oxoglutarate + L-phenylalanine ⇌ L-glutamate + keto-phenylpyruvate  (cytoplasm)
   Genes: Proteus_vulgaris_NCTC13145__.RAST.CDS.1342 or (unknown gene and Proteus_vulgaris_NCTC13145__.RAST.CDS.392) or Proteus_vulgaris_NCTC13145__.RAST.CDS.3546
   Rhea 25155; KEGG R00694; MetaNetX MNXR102631

Genes: Proteus_vulgaris_NCTC13145__.RAST.CDS.3047, Proteus_vulgaris_NCTC13145__.RAST.CDS.2892, Proteus_vulgaris_NCTC13145__.RAST.CDS.482, Proteus_vulgaris_NCTC13145__.RAST.CDS.4011, Proteus_vulgaris_NCTC13145__.RAST.CDS.4012, Proteus_vulgaris_NCTC13145__.RAST.CDS.481, Proteus_vulgaris_NCTC13145__.RAST.CDS.1646, Proteus_vulgaris_NCTC13145__.RAST.CDS.2323, Proteus_vulgaris_NCTC13145__.RAST.CDS.1342, Proteus_vulgaris_NCTC13145__.RAST.CDS.3546, Proteus_vulgaris_NCTC13145__.RAST.CDS.392, Proteus_vulgaris_NCTC13145__.RAST.CDS.2898, Proteus_vulgaris_NCTC13145__.RAST.CDS.341, Proteus_vulgaris_NCTC13145__.RAST.CDS.1923, Proteus_vulgaris_NCTC13145__.RAST.CDS.2871, Proteus_vulgaris_NCTC13145__.RAST.CDS.1645